Target: A0A8I6AGH2
Organism: Rattus norvegicus (translated from human by orthology)
Evidence: text mining, prediction, high-throughput screens or automatic expansion of pathway diagrams; not curated as such by hand
Identifier: A0A8I6AGH2

Text-mined or predicted regulation:
1. Pkhd1 acts on A0A8I6AGH2 [Sparser; PMID 22893698]
2. Esr1 regulates transcription of A0A8I6AGH2 [HTRIdb, PAZAR, DoRothEA confidence D; PMID 18414489]
3. Pura induces transcription of A0A8I6AGH2 [ExTRI; PMID 19720825]
4. Sp1 (Transcription factor Sp1) induces transcription of A0A8I6AGH2 [ExTRI; PMID 20408811]
5. Transcription factors without a cited paper, each regulates transcription of A0A8I6AGH2: A0A8I5ZMQ8, Egr1, Ets1, Hnf4a [PAZAR, DoRothEA confidence D]; E2f6, Max, Myc, Nrf1 [ReMap, DoRothEA confidence D]; Maz [ARACNe-GTEx, ReMap, DoRothEA confidence C]; Zfp263 [ENCODE-proximal]